Folate transport and metabolism - Onychostoma macrolepis
KEGG pathway omc04981
Organism: Onychostoma macrolepis (Eukaryotes > Animals > Fishes > Cypriniformes)
Derived from the reference map by orthology, which does not show that the pathway is active here.
Class: Organismal Systems > Digestive system

[Genes]
  zgc:153031 (131524867): zgc:153031 [K00287; EC 1.5.1.3]
  dhfr (131541748): dihydrofolate reductase isoform X1 [K00287; EC 1.5.1.3]
  mthfd1b (131522978): C-1-tetrahydrofolate synthase, cytoplasmic [K00288; EC 1.5.1.5, 3.5.4.9, 6.3.4.3]
  mthfd1a (131526759): C-1-tetrahydrofolate synthase, cytoplasmic [K00288; EC 1.5.1.5, 3.5.4.9, 6.3.4.3]
  bhmt (131528427): betaine--homocysteine S-methyltransferase 1 [K00544; EC 2.1.1.5]
  zgc:172121 (131542378): homocysteine S-methyltransferase YbgG isoform X1 [K00547; EC 2.1.1.10]
  mtr (131551167): methionine synthase isoform X1 [K00548; EC 2.1.1.13]
  tyms (131544165): thymidylate synthase [K00560; EC 2.1.1.45]
  shmt1 (131536424): serine hydroxymethyltransferase, cytosolic [K00600; EC 2.1.2.1]
  shmt2 (131542619): serine hydroxymethyltransferase, mitochondrial [K00600; EC 2.1.2.1]
  fpgs (131529314): folylpolyglutamate synthase, mitochondrial [K01930; EC 6.3.2.17]
  mthfs (131545009): 5,10-methenyltetrahydrofolate synthetase (5-formyltetrahydrofolate cyclo-ligase) [K01934; EC 6.3.3.2]
  abcc1 (131535956): ATP-binding cassette, subfamily C (CFTR/MRP), member 1 [K05665; EC 7.6.2.3]
  131535957: ATP-binding cassette, subfamily C (CFTR/MRP), member 1 [K05665; EC 7.6.2.3]
  abcc6a (131542240): ATP-binding cassette, subfamily C (CFTR/MRP), member 1 [K05665; EC 7.6.2.3]
  abcc2 (131551996): ATP-binding cassette, subfamily C (CFTR/MRP), member 2 [K05666]
  abcc3 (131550625): ATP-binding cassette, subfamily C (CFTR/MRP), member 3 [K05667]
  abcc5 (131524349): ATP-binding cassette, subfamily C (CFTR/MRP), member 5 [K05668]
  wu:fb13g09 (131553549): ATP-binding cassette, subfamily C (CFTR/MRP), member 5 [K05668]
  abcc4 (131542312): ATP-binding cassette, subfamily C (CFTR/MRP), member 4 [K05673]
  131532029: broad substrate specificity ATP-binding cassette transporter ABCG2-like [K05681]
  131532078: broad substrate specificity ATP-binding cassette transporter ABCG2-like isoform X1 [K05681]
  131532524: broad substrate specificity ATP-binding cassette transporter ABCG2-like [K05681]
  131532660: broad substrate specificity ATP-binding cassette transporter ABCG2-like [K05681]
  abcg2b (131544990): broad substrate specificity ATP-binding cassette transporter ABCG2b isoform X1 [K05681]
  abcg2d (131546723): broad substrate specificity ATP-binding cassette transporter ABCG2d [K05681]
  abcg2c (131551838): broad substrate specificity ATP-binding cassette transporter ABCG2c isoform X1 [K05681]
  slc22a6l (131528247): MFS transporter, OCT family, solute carrier family 22 (organic anion transporter), member 6 [K08203]
  folr (131554350): folate receptor [K13649]
  slco2b1 (131528821): solute carrier organic anion transporter family, member 2B [K14352]
  slc19a1 (131542517): solute carrier family 19 (folate transporter), member 1 [K14609]
  zgc:174356 (131523626): MFS transporter, PCFT/HCP family, solute carrier family 46 (folate transporter), member 1 [K14613]
  slc46a1 (131554381): MFS transporter, PCFT/HCP family, solute carrier family 46 (folate transporter), member 1 [K14613]
  mthfr (131546356): methylenetetrahydrofolate reductase [K25004; EC 1.5.1.53]
